Cellular responses to stress

Organism: Danio rerio
Source: Reactome R-DRE-2262752; GO: cellular response to stress (GO:0033554)

Inferred computationally, by protein orthology, from the curated human pathway; names of forms and residue numbers follow that pathway's proteins.

References, PMID: 15709958

Parent pathway: Cellular responses to stimuli
Child pathways:
- Heme signaling
- Cellular response to chemical stress
- Cellular Senescence
- Unfolded Protein Response (UPR)
- Cellular response to hypoxia
- Cellular response to heat stress
- HSP90 chaperone cycle for SHRs
- Cellular response to starvation
- Mitochondrial unfolded protein response (UPRmt)
- Cellular response to mitochondrial stress

Genes (sub-pathways included) (364): A0A0N4SUD2, A0A0R4IBR4, A0A8M1RLP2, A0A8M6Z2M1, A8E7N8, B8JI14, COX1, COX2, COX3, E7EY34, E7F4T8, E7F8S1, E7F8W3, E7FBQ8, E7FE07, E9QIM2, F1Q6Z6, F1Q8K1, F1QGM6, F1QKB1, F1R869, F8W4B7, R4GE15, X1WFG5, aaas, abcc1, adrm1, ajuba, akt2, akt3b, anapc1, anapc10, anapc11, anapc15, anapc2, anapc7, ar, atf6, atm, atp6v0b, atp6v0cb, atp6v0d1, atp6v0e2, atp6v1ab, atp6v1b2a, atp6v1c1a, atp6v1d, atp6v1e1a, atp6v1e1b, atp6v1f, atp6v1g1, atp6v1h, bach2a, bach2b, bag1, bag3, bag4, blvra, blvrb, bmi1a, btr02, camk2a, camk2d2, carm1, castor1, castor2, cat, cbx2, cbx7a, cbx8a, ccna1, ccna2, ccne1, ccne2, ccs, cdc16, cdc23, cdc26, cdc27, cdk2, cdk4, cdk6, cdkn1ba, cdkn2, cebpb, cox4i1, cox4i2, cox5aa, cox5ba, cox6a1, cox6a2, cox6b1, cox6b2, cox7a1, cox7a2a, cox7a2l, cox7b, cox7c, cox8a, cox8b, coxfa4b, creb3l3b, cryaba, cul1a, cul2, cul3b, cyba, cybb, cycsb, dele1, dnaja1, dnaja2a, dnajb1a, dnajb6a, dnajc2, eed, eef1a1a, egln1a, ehmt2, eif2s1b, eif2s2, eif2s3, eloca, epas1b, erf, erfl3, ero1a, esr1, ets2, ezh2, fabp1b.1, fkbp4, flcn, fnip1, fosab, foxo3b, fzr1a, gpx7, gpx8, gsk3bb, gstp1.2, h2af1al, h2ax, h2ax1, h2az2a, h2az2b, hdac3, hif1aa, hif1ab, hif1al2, hif1an, higd1a, hikeshi, hist1h2a10, hist1h2a3, hist1h2a4, hist1h2a6, hist2h2l, hist2h3ca1, hmox1a, hmox2b, hsbp1b, hsc70, hsf1, hsp70.1, hsp70.2, hsp70.3, hsp70l, hsp90aa1.2, hsp90ab1, hspa12b, hspa13, hspa14, hspa1b, hspa4a, hspa4l, hspa5, hspa8, hspa9, hspb8, id1, itfg2, jun, kat5a, kdm6ba, keap1b, kics2, kptn, lamtor1, lamtor2, lamtor3, lamtor4, lamtor5, mafk, map1lc3b, map2k4a, map2k6, map2k7, map3k5, mapk1, mapk11, mapk14a, mapk14b, mapk3, mapk7, mapk8b, mapk9, mapkapk2a, mapkapk3, mapkapk5, mbtps1, mbtps2, mdm2, mdm4, med1l, mios, mlst8, mre11a, mtor, mul1, nbn, ncf1, ncf2, ncf4, ncoa1, ncoa2, ndc1, nfe2l2a, nploc4, nprl2, nr3c1, nr3c2, nudt2, nup107, nup133, nup153, nup155, nup160, nup188, nup210, nup35, nup37, nup42, nup43, nup50, nup62l, nup85, nup88, nup93, nup98, oma1, p4hb, pgr, pgrmc2, phb2b, phc2a, phc2b, pparab, prdx1, prdx2, prdx3, prdx5, prdx6, prkaa2, prkci, psma1, psma2a, psma2b, psma3, psma4, psma5, psma6a, psmb1, psmb13a, psmb2, psmb3, psmb5, psmb6, psmc1a, psmc2, psmc3, psmc4, psmc5, psmc6, psmd1, psmd11b, psmd12, psmd13, psmd14, psmd3, psmd6, psmd7, psmd8, ptges3a, rad50, rae1, rbbp4, rbbp7, rbx1, rheb, rnf2, rpa1, rpa2, rpa3, rps19bp1, rps27a, rps6ka2, rps6ka3a, rptor, rraga, rragca, rragd, rxraa, sec13, seh1l, sesn2, sh3bp4a, si:ch1073-153i20.5, si:ch1073-159d7.11, si:ch1073-159d7.2, si:ch211-113a14.25, si:dkey-23a13.22, si:dkey-261m9.19, si:dkey-261m9.6, si:dkey-85n7.8, sin3aa, sin3b, sirt3, skp1, slc38a9, slc46a1, sod1, sod2, sqstm1, st13, stip1, stoml2, suz12b, tbl1x, tbl1xr1a, tcirg1b, tp53, tprb, txn2, txna, uba52, ubc, ube2d1b, ube2d2, ube2e2, ube2s, ubxn7, ufd1l, vcp, vhl, wdr24, wdr59, wtip, xpo1b, yme1l1b, ywhae1, zgc:173585, zgc:173587, zgc:194989